Organism: Oribacterium sinus F0268. Proteins placed by automatic annotation (unreviewed entries).

Sub-pathway: L-homoserine from L-aspartate
Step 1 of 3: aspartate kinase (EC 2.7.2.4). Genes: yclM (HMPREF6123_0469, C2KVF0)
  L-aspartate + ATP = 4-phospho-L-aspartate + ADP [RHEA:23776]
Step 3 of 3: homoserine dehydrogenase (EC 1.1.1.3). Genes: HMPREF6123_1095 (C2KX76)
  L-homoserine + NADP(+) = L-aspartate 4-semialdehyde + NADPH + H(+) [RHEA:15761]

Sub-pathway: L-methionine from L-homocysteine (MetE route)
Step 1 of 1: 5-methyltetrahydropteroyltriglutamate--homocysteine S-methyltransferase (EC 2.1.1.14). Genes: metE (HMPREF6123_2380, C2L0W1)
  5-methyltetrahydropteroyltri-L-glutamate + L-homocysteine = tetrahydropteroyltri-L-glutamate + L-methionine [RHEA:21196]

Sub-pathway: O-acetyl-L-homoserine from L-homoserine
Step 1 of 1: homoserine O-acetyltransferase (EC 2.3.1.31). Genes: metA (HMPREF6123_2600, C2L1I1)
  L-homoserine + acetyl-CoA = O-acetyl-L-homoserine + CoA [RHEA:13701]

Not placed at a step:
Other members. Genes: asd (HMPREF6123_0580, C2KVR1)

Pathway: L-methionine biosynthesis via de novo pathway (amino-acid biosynthesis) in Oribacterium sinus F0268.
